MapMan bin: Amino acid metabolism > biosynthesis > glutamate family > glutamate-derived amino acids > ornithine > N-acetylglutamate kinase
Species: Panicum hallii
Database: MapMan bin assignment (PLAZA 5.0)
Identifier: 4.1.1.1.1.2
Parent bin: Amino acid metabolism > biosynthesis > glutamate family > glutamate-derived amino acids > ornithine

Genes assigned to this bin (2):
- Pahal.7G243600
- Pahal.1G334000
